Organism: Gloeobacter kilaueensis JS1. Proteins placed by automatic annotation (unreviewed entries).

Sub-pathway: 5-aminolevulinate from L-glutamyl-tRNA(Glu)
Step 1 of 2: glutamyl-tRNA reductase (EC 1.2.1.70). Genes: hemA (GKIL_0554, U5QGP5)
  (S)-4-amino-5-oxopentanoate + tRNA(Glu) + NADP(+) = L-glutamyl-tRNA(Glu) + NADPH + H(+) [RHEA:12344]
Step 2 of 2: glutamate-1-semialdehyde 2,1-aminomutase (EC 5.4.3.8). Genes: hemL (GKIL_2981, U5QJQ6)
  (S)-4-amino-5-oxopentanoate = 5-aminolevulinate [RHEA:14265]

Sub-pathway: coproporphyrinogen-III from 5-aminolevulinate
Step 1 of 4: porphobilinogen synthase (EC 4.2.1.24). Genes: hemB (GKIL_0514, U5QGG8)
  2 5-aminolevulinate = porphobilinogen + 2 H2O + H(+) [RHEA:24064]
Step 4 of 4: uroporphyrinogen decarboxylase (EC 4.1.1.37). Genes: hemE (GKIL_1291, U5QF02)
  uroporphyrinogen III + 4 H(+) = coproporphyrinogen III + 4 CO2 [RHEA:19865]

Sub-pathway: protoporphyrinogen-IX from coproporphyrinogen-III (O2 route)
Step 1 of 1: coproporphyrinogen oxidase (EC 1.3.3.3). Genes: hemF (GKIL_1292, U5QF86)
  coproporphyrinogen III + O2 + 2 H(+) = protoporphyrinogen IX + 2 CO2 + 2 H2O [RHEA:18257]

Sub-pathway: protoporphyrin-IX from protoporphyrinogen-IX
Step 1 of 1. Genes: GKIL_1915 (U5QGT8)
  protoporphyrinogen IX + 3 A = protoporphyrin IX + 3 AH2 [RHEA:62000]

Pathway: protoporphyrin-IX biosynthesis (porphyrin-containing compound metabolism) in Gloeobacter kilaueensis JS1.
